Retinol metabolism in Pseudomonas poae RE*1-1-14
Subsystem of Path2Models BMID000000142439, a genome-scale metabolic model of Pseudomonas poae RE*1-1-14. It holds 2 reactions and 1 gene.
The model assigns no subsystems; reactions are grouped by the KEGG pathway of their KEGG reaction, so a group may be only a fragment of its pathway. Arrows are two-way because the pipeline did not curate directions.

- H(+) + NADH(2-) + retinal <=> all-trans-retinol + NAD(+) in the intracellular. retinol:NAD+ oxidoreductase (EC 1.1.1.1, 1.1.1.105), encoded by H045_RS03255. KEGG R02124.
- H(+) + retinal + NADPH <=> all-trans-retinol + NADP(+) in the intracellular. retinol: NADP+ oxidoreductase (EC 1.1.1.-, 1.1.1.105, 1.1.1.300), encoded by H045_RS03255. KEGG R08379.